# Protein modification > phosphorylation > TKL protein kinase superfamily > protein kinase (Extensin)

Organism: Oryza alta
Source: MapMan bin assignment (PLAZA 5.0)

Genes assigned to this bin (11):
- GWHGAZTO004661
- GWHGAZTO021420
- GWHGAZTO073032
- GWHGAZTO083604
- GWHGAZTO057027
- GWHGAZTO082298
- GWHGAZTO040799
- GWHGAZTO030408
- GWHGAZTO080085
- GWHGAZTO054236
- GWHGAZTO040303

Identifier: 18.4.1.18
Parent bin: Protein modification > phosphorylation > TKL protein kinase superfamily
